Pathway: Valine, leucine and isoleucine degradation - Rhodopseudomonas boonkerdii
KEGG pathway rbk00280
Organism: Rhodopseudomonas boonkerdii (Prokaryotes > Bacteria > Alphaproteobacteria > Rhodopseudomonas)
Projected from a reference pathway through KEGG orthologs, so not all of it need apply to this organism.
Class: Metabolism > Amino acid metabolism

[Propanoyl-CoA metabolism, propanoyl-CoA => succinyl-CoA (module M00741, complete in this genome)]
Step 1: Propanoyl-CoA => (S)-Methylmalonyl-CoA. ATP + Propanoyl-CoA + HCO3- <=> ADP + Orthophosphate + (S)-Methylmalonyl-CoA (R01859, EC 6.4.1.3). Catalysed by propionyl-CoA carboxylase alpha subunit: E0H22_11455; propionyl-CoA carboxylase beta subunit: E0H22_16555; acetyl-CoA/propionyl-CoA/long-chain acyl-CoA carboxylase, biotin carboxylase, biotin carboxyl carrier protein: E0H22_25270.
Step 2: (S)-Methylmalonyl-CoA <=> (R)-Methylmalonyl-CoA. (R)-Methylmalonyl-CoA <=> (S)-Methylmalonyl-CoA (R02765, EC 5.1.99.1). Catalysed by methylmalonyl-CoA/ethylmalonyl-CoA epimerase: mce (E0H22_12790).
Step 3: (R)-Methylmalonyl-CoA <=> Succinyl-CoA (R00833, EC 5.4.99.2). Catalysed by methylmalonyl-CoA mutase: E0H22_17895, E0H22_17910.

[Leucine degradation, leucine => acetoacetate + acetyl-CoA (module M00036, partly present)]
Step 1: L-Leucine <=> 4-Methyl-2-oxopentanoate. L-Leucine + 2-Oxoglutarate <=> 4-Methyl-2-oxopentanoate + L-Glutamate (R01090, EC 2.6.1.42). Catalysed by branched-chain amino acid aminotransferase: E0H22_06765, E0H22_06895.
Step 2: 4-Methyl-2-oxopentanoate + Enzyme N6-(lipoyl)lysine => [Dihydrolipoyllysine-residue (2-methylpropanoyl)transferase] S-(3-methylbutanoyl)dihydrolipoyllysine. Reaction R07601 then R07602. No gene is listed for this step.
Step 3: [Dihydrolipoyllysine-residue (2-methylpropanoyl)transferase] S-(3-methylbutanoyl)dihydrolipoyllysine => 3-Methylbutanoyl-CoA + Enzyme N6-(dihydrolipoyl)lysine. Reaction R04097. No gene is listed for this step.
Step 4: Enzyme N6-(dihydrolipoyl)lysine => Enzyme N6-(lipoyl)lysine. Enzyme N6-(dihydrolipoyl)lysine + NAD+ <=> Enzyme N6-(lipoyl)lysine + NADH + H+ (R07618, EC 1.8.1.4). Catalysed by dihydrolipoyl dehydrogenase: E0H22_00920, lpdA (E0H22_13115).
Step 5: From the product of step 3: 3-Methylbutanoyl-CoA => 3-Methylcrotonyl-CoA. 3-Methylbutanoyl-CoA + FAD <=> 3-Methylcrotonyl-CoA + FADH2 (R04095, EC 1.3.8.4, 1.3.8.7). Catalysed by acyl-CoA dehydrogenase: E0H22_23515, E0H22_25095, E0H22_04880, E0H22_07415, E0H22_08245, E0H22_11390, E0H22_13535, E0H22_16935, E0H22_20185, E0H22_25280; isovaleryl-CoA dehydrogenase: E0H22_07430.
Step 6: 3-Methylcrotonyl-CoA => 3-Methylglutaconyl-CoA. ATP + 3-Methylcrotonyl-CoA + HCO3- <=> ADP + Orthophosphate + 3-Methylglutaconyl-CoA (R04138, EC 6.4.1.4). Catalysed by 3-methylcrotonyl-CoA carboxylase alpha subunit: E0H22_13480; 3-methylcrotonyl-CoA carboxylase beta subunit: E0H22_25275, E0H22_13475.
Step 7: 3-Methylglutaconyl-CoA <=> (S)-3-Hydroxy-3-methylglutaryl-CoA. Reaction R02085. No gene is listed for this step.
Step 8: (S)-3-Hydroxy-3-methylglutaryl-CoA => Acetoacetate. (S)-3-Hydroxy-3-methylglutaryl-CoA <=> Acetyl-CoA + Acetoacetate (R01360, EC 4.1.3.4). Catalysed by hydroxymethylglutaryl-CoA lyase: E0H22_13485.

[Further reactions]
(S)-2-Methylbutanoyl-CoA => 2-Methylbut-2-enoyl-CoA. (S)-2-Methylbutanoyl-CoA + Acceptor <=> 2-Methylbut-2-enoyl-CoA + Reduced acceptor (R03172, EC 1.3.8.7). Catalysed by acyl-CoA dehydrogenase: E0H22_23515, E0H22_25095, E0H22_04880, E0H22_07415, E0H22_08245, E0H22_11390, E0H22_13535, E0H22_16935, E0H22_20185, E0H22_25280.
2-Methylbut-2-enoyl-CoA => (2S,3S)-3-Hydroxy-2-methylbutanoyl-CoA. (2S,3S)-3-Hydroxy-2-methylbutanoyl-CoA <=> 2-Methylbut-2-enoyl-CoA + H2O (R04204, EC 4.2.1.17). Catalysed by enoyl-CoA hydratase: E0H22_09735; 3-hydroxyacyl-CoA dehydrogenase / enoyl-CoA hydratase / 3-hydroxybutyryl-CoA epimerase: E0H22_03025, E0H22_22245.
(2S,3S)-3-Hydroxy-2-methylbutanoyl-CoA <=> 2-Methylacetoacetyl-CoA. (2S,3S)-3-Hydroxy-2-methylbutanoyl-CoA + NAD+ <=> 2-Methylacetoacetyl-CoA + NADH + H+ (R04203, EC 1.1.1.35). Catalysed by 3-hydroxyacyl-CoA dehydrogenase / enoyl-CoA hydratase / 3-hydroxybutyryl-CoA epimerase: E0H22_03025, E0H22_22245.
Acetyl-CoA <=> Acetoacetyl-CoA. 2 Acetyl-CoA <=> CoA + Acetoacetyl-CoA (R00238, EC 2.3.1.9). Catalysed by acetyl-CoA C-acetyltransferase: E0H22_23775, E0H22_03030, E0H22_11375, E0H22_16010, E0H22_16140, E0H22_20225, E0H22_20560, E0H22_20805, E0H22_22250, E0H22_22365.
2-Methylpropanoyl-CoA => 2-Methylprop-2-enoyl-CoA. 2-Methylpropanoyl-CoA + Acceptor <=> 2-Methylprop-2-enoyl-CoA + Reduced acceptor (R02661, EC 1.3.8.7). Catalysed by acyl-CoA dehydrogenase: E0H22_23515, E0H22_25095, E0H22_04880, E0H22_07415, E0H22_08245, E0H22_11390, E0H22_13535, E0H22_16935, E0H22_20185, E0H22_25280.
2-Methylprop-2-enoyl-CoA => (S)-3-Hydroxyisobutyryl-CoA. 2-Methylprop-2-enoyl-CoA + H2O <=> (S)-3-Hydroxyisobutyryl-CoA (R04224, EC 4.2.1.17). Catalysed by enoyl-CoA hydratase: E0H22_09735; 3-hydroxyacyl-CoA dehydrogenase / enoyl-CoA hydratase / 3-hydroxybutyryl-CoA epimerase: E0H22_03025, E0H22_22245.
(S)-3-Hydroxyisobutyrate <=> (S)-Methylmalonate semialdehyde. (S)-3-Hydroxyisobutyrate + NAD+ <=> (S)-Methylmalonate semialdehyde + NADH + H+ (R05066, EC 1.1.1.31). Catalysed by 3-hydroxyisobutyrate dehydrogenase: E0H22_19295, E0H22_24280, E0H22_11030, mmsB (E0H22_15980).
(S)-Methylmalonate semialdehyde => Methylmalonate. (S)-Methylmalonate semialdehyde + NAD+ + H2O <=> Methylmalonate + NADH + H+ (R03869, EC 1.2.1.3). Catalysed by aldehyde dehydrogenase (NAD+): E0H22_07855, E0H22_09575.
Methylmalonate => (R)-Methylmalonyl-CoA. Methylmalonate + CoA + ATP <=> (R)-Methylmalonyl-CoA + AMP + Diphosphate (R03383, EC 6.2.1.-). Catalysed by malonyl-CoA/methylmalonyl-CoA synthetase: E0H22_00610.
3-Methylcrotonyl-CoA <=> 3-Hydroxyisovaleryl-CoA. 3-Hydroxyisovaleryl-CoA <=> 3-Methylcrotonyl-CoA + H2O (R04137, EC 4.2.1.17). Catalysed by enoyl-CoA hydratase: E0H22_09735; 3-hydroxyacyl-CoA dehydrogenase / enoyl-CoA hydratase / 3-hydroxybutyryl-CoA epimerase: E0H22_03025, E0H22_22245.
Acetoacetate <=> Acetoacetyl-CoA. Succinyl-CoA + Acetoacetate <=> Succinate + Acetoacetyl-CoA (R00410, EC 2.8.3.5). Catalysed by 3-oxoacid CoA-transferase subunit A: E0H22_21640; 3-oxoacid CoA-transferase subunit B: E0H22_21635.
L-Valine <=> 3-Methyl-2-oxobutanoic acid. L-Valine + 2-Oxoglutarate <=> 3-Methyl-2-oxobutanoic acid + L-Glutamate (R01214, EC 2.6.1.42). Catalysed by branched-chain amino acid aminotransferase: E0H22_06765, E0H22_06895.
2-Methyl-3-oxopropanoate => Propanoyl-CoA. 2-Methyl-3-oxopropanoate + CoA + NAD+ <=> Propanoyl-CoA + CO2 + NADH + H+ (R00922, EC 1.2.1.27). Catalysed by malonate-semialdehyde dehydrogenase (acetylating) / methylmalonate-semialdehyde dehydrogenase: E0H22_15995.
L-Isoleucine <=> (S)-3-Methyl-2-oxopentanoic acid. L-Isoleucine + 2-Oxoglutarate <=> (S)-3-Methyl-2-oxopentanoic acid + L-Glutamate (R02199, EC 2.6.1.42). Catalysed by branched-chain amino acid aminotransferase: E0H22_06765, E0H22_06895.
L-3-Aminoisobutanoate <=> (S)-Methylmalonate semialdehyde. L-Alanine + (S)-Methylmalonate semialdehyde <=> Pyruvate + L-3-Aminoisobutanoate (R04187, EC 2.6.1.18). Catalysed by beta-alanine--pyruvate transaminase: E0H22_16960.
L-3-Aminoisobutanoate <=> (S)-Methylmalonate semialdehyde. L-3-Aminoisobutanoate + 2-Oxoglutarate <=> (S)-Methylmalonate semialdehyde + L-Glutamate (R04188, EC 2.6.1.22). Catalysed by 4-aminobutyrate aminotransferase / (S)-3-amino-2-methylpropionate transaminase / 5-aminovalerate transaminase: gabT (E0H22_20025).

[Modules complete in this genome]
Propanoyl-CoA metabolism, propanoyl-CoA => succinyl-CoA (M00741)
